A KEGG organism pathway
Organism: Abrus precatorius (Indian licorice) (Eukaryotes > Plants > Eudicots > Pea family)
The steps and any description are KEGG's general ones. This genome's genes are matched to them by orthology.

Reactions
- Crotonoyl-CoA => (S)-3-Hydroxybutanoyl-CoA. (S)-3-Hydroxybutanoyl-CoA <=> Crotonoyl-CoA + H2O (R03026, EC 4.2.1.17). Catalysed by enoyl-CoA hydratase: 113848498.
- Acetoacetyl-CoA => Acetyl-CoA. 2 Acetyl-CoA <=> CoA + Acetoacetyl-CoA (R00238, EC 2.3.1.9). Catalysed by acetyl-CoA C-acetyltransferase: 113845984, 113874982.
- 2-Oxoadipate => (R)-2-Hydroxyglutarate. 2-Oxoadipate + Oxygen <=> (R)-2-Hydroxyglutarate + CO2 (R13011, EC 1.13.11.93). Catalysed by 2-oxoadipate dioxygenase/decarboxylase: 113869165.
- L-Lysine => N6-(L-1,3-Dicarboxypropyl)-L-lysine. N6-(L-1,3-Dicarboxypropyl)-L-lysine + NADP+ + H2O <=> L-Lysine + 2-Oxoglutarate + NADPH + H+ (R00716, EC 1.5.1.8). Catalysed by alpha-aminoadipic semialdehyde synthase: 113847964.
- N6-(L-1,3-Dicarboxypropyl)-L-lysine <=> L-2-Aminoadipate 6-semialdehyde. N6-(L-1,3-Dicarboxypropyl)-L-lysine + NAD+ + H2O <=> L-Glutamate + L-2-Aminoadipate 6-semialdehyde + NADH + H+ (R02313, EC 1.5.1.9). Catalysed by alpha-aminoadipic semialdehyde synthase: 113847964.
- L-2-Aminoadipate 6-semialdehyde => L-2-Aminoadipate. L-2-Aminoadipate 6-semialdehyde + NAD+ + H2O <=> L-2-Aminoadipate + NADH + H+ (R03102, EC 1.2.1.31). Catalysed by aldehyde dehydrogenase family 7 member A1: 113866383.
- L-2-Aminoadipate 6-semialdehyde => L-2-Aminoadipate. L-2-Aminoadipate 6-semialdehyde + NADP+ + H2O <=> L-2-Aminoadipate + NADPH + H+ (R03103, EC 1.2.1.31). Catalysed by aldehyde dehydrogenase family 7 member A1: 113866383.
- [Dihydrolipoyllysine-residue succinyltransferase] S-glutaryldihydrolipoyllysine => Glutaryl-CoA. Glutaryl-CoA + Enzyme N6-(dihydrolipoyl)lysine <=> CoA + [Dihydrolipoyllysine-residue succinyltransferase] S-glutaryldihydrolipoyllysine (R02571, EC 2.3.1.61). Catalysed by 2-oxoglutarate dehydrogenase E2 component (dihydrolipoamide succinyltransferase): 113846339.
- Enzyme N6-(dihydrolipoyl)lysine => Enzyme N6-(lipoyl)lysine. Enzyme N6-(dihydrolipoyl)lysine + NAD+ <=> Enzyme N6-(lipoyl)lysine + NADH + H+ (R07618, EC 1.8.1.4). Catalysed by dihydrolipoyl dehydrogenase: 113847044, 113847447, 113852947.
- L-Pipecolate => (S)-2,3,4,5-Tetrahydropyridine-2-carboxylate. L-Pipecolate + Oxygen <=> (S)-2,3,4,5-Tetrahydropyridine-2-carboxylate + Hydrogen peroxide (R02204, EC 1.5.3.7). Catalysed by sarcosine oxidase / L-pipecolate oxidase: 113865642.
- Protein lysine => Protein N6-methyl-L-lysine. Protein lysine + S-Adenosyl-L-methionine <=> Protein N6-methyl-L-lysine + S-Adenosyl-L-homocysteine (R03875, EC 2.1.1.354, 2.1.1.355, 2.1.1.356, 2.1.1.357, 2.1.1.368, 2.1.1.369, 2.1.1.60). Catalysed by [histone H3]-lysine9 N-trimethyltransferase EHMT: 113863063, 113868662, 113868919; [histone H3]-lysine4/36 N-trimethyltransferase SMYD: 113845927; [histone H3]-lysine27 N-trimethyltransferase EZH2: 113871144; [histone H3]-lysine36 N-dimethyltransferase SETMAR: 113867874; calmodulin-lysine N-methyltransferase: 113858684; [histone H3]-lysine4 N-trimethyltransferase ATXR3: 113856406; [histone H3]-lysine9 N-dimethyltransferase: 113854756, 113861242, 113864324; [histone H3]-lysine27 N-methyltransferase: 113852974, 113870133, 113870146.
- Protein N6-methyl-L-lysine => Protein N6,N6-dimethyl-L-lysine. S-Adenosyl-L-methionine + Protein N6-methyl-L-lysine <=> S-Adenosyl-L-homocysteine + Protein N6,N6-dimethyl-L-lysine (R04866, EC 2.1.1.354, 2.1.1.355, 2.1.1.356, 2.1.1.357, 2.1.1.368, 2.1.1.60). Catalysed by [histone H3]-lysine9 N-trimethyltransferase EHMT: 113863063, 113868662, 113868919; [histone H3]-lysine4/36 N-trimethyltransferase SMYD: 113845927; [histone H3]-lysine27 N-trimethyltransferase EZH2: 113871144; [histone H3]-lysine36 N-dimethyltransferase SETMAR: 113867874; calmodulin-lysine N-methyltransferase: 113858684; [histone H3]-lysine4 N-trimethyltransferase ATXR3: 113856406; [histone H3]-lysine9 N-dimethyltransferase: 113854756, 113861242, 113864324.
- Protein N6,N6-dimethyl-L-lysine => Protein N6,N6,N6-trimethyl-L-lysine. S-Adenosyl-L-methionine + Protein N6,N6-dimethyl-L-lysine <=> S-Adenosyl-L-homocysteine + Protein N6,N6,N6-trimethyl-L-lysine (R04867, EC 2.1.1.354, 2.1.1.355, 2.1.1.356, 2.1.1.60). Catalysed by [histone H3]-lysine9 N-trimethyltransferase EHMT: 113863063, 113868662, 113868919; [histone H3]-lysine4/36 N-trimethyltransferase SMYD: 113845927; [histone H3]-lysine27 N-trimethyltransferase EZH2: 113871144; calmodulin-lysine N-methyltransferase: 113858684; [histone H3]-lysine4 N-trimethyltransferase ATXR3: 113856406.
- 4-Trimethylammoniobutanal => 4-Trimethylammoniobutanoate. 4-Trimethylammoniobutanal + NAD+ + H2O <=> 4-Trimethylammoniobutanoate + NADH + H+ (R03283, EC 1.2.1.3). Catalysed by aldehyde dehydrogenase (NAD+): 113846165, 113849627, 113852533, 113853137, 113854044, 113857715, 113858445, 113865157, 113868887; aldehyde dehydrogenase family 7 member A1: 113866383.

This pathway is Lysine degradation - Abrus precatorius (Indian licorice).
KEGG pathway aprc00310
Class: Metabolism > Amino acid metabolism
